D-ribose degradation in Paenibacillus pini JCM 16418

Class: Carbohydrate metabolism. Proteins placed by automatic annotation (unreviewed entries).

Sub-pathway: D-ribose 5-phosphate from beta-D-ribopyranose
Step 1 of 2: D-ribose pyranase (EC 5.4.99.62). Genes: rbsD (JCM16418_1421, W7Y8X1)
  beta-D-ribopyranose = beta-D-ribofuranose [RHEA:25432]

Not placed at a step:
Member: deoxyribokinase (EC 2.7.1.229). Genes: deoK (JCM16418_1422, W7YRW7)
  2-deoxy-D-ribose + ATP = 2-deoxy-D-ribose 5-phosphate + ADP + H(+) [RHEA:30871]
